Organism: Actinopolyspora xinjiangensis. Proteins placed by automatic annotation (unreviewed entries).

Sub-pathway: GMP from XMP (L-Gln route)
Step 1 of 1: GMP synthase (glutamine-hydrolyzing) (EC 6.3.5.2). Genes: guaA (SAMN04487905_102135, A0A1H0Q8V1)
  XMP + L-glutamine + ATP + H2O = GMP + L-glutamate + AMP + diphosphate + 2 H(+) [RHEA:11680]

Pathway: GMP biosynthesis (purine metabolism) in Actinopolyspora xinjiangensis.
